# Biotin metabolism - Xanthomonas theicola
KEGG pathway xth00780
Organism: Xanthomonas theicola (Prokaryotes > Bacteria > other Gammaproteobacteria > Xanthomonas)
Genes are placed on KEGG's reference pathway by orthology. The organism may not use every step.
Only part of this genome's gene assignments is listed here.
Class: Metabolism > Metabolism of cofactors and vitamins

## Biotin biosynthesis, pimeloyl-ACP/CoA => biotin (module M00123, complete in this genome)
1. Pimeloyl-[acyl-carrier protein] => 8-Amino-7-oxononanoate. Pimeloyl-[acyl-carrier protein] + L-Alanine <=> 8-Amino-7-oxononanoate + Acyl-carrier protein + CO2 (R10124, EC 2.3.1.47). Catalysed by 8-amino-7-oxononanoate synthase: bioF (G4Q83_19605).
2. New starting compound: Pimeloyl-CoA => 8-Amino-7-oxononanoate. Pimeloyl-CoA + L-Alanine <=> 8-Amino-7-oxononanoate + CoA + CO2 (R03210, EC 2.3.1.47). Catalysed by 8-amino-7-oxononanoate synthase: bioF.
3. 8-Amino-7-oxononanoate => 7,8-Diaminononanoate. S-Adenosyl-L-methionine + 8-Amino-7-oxononanoate <=> S-Adenosyl-4-methylthio-2-oxobutanoate + 7,8-Diaminononanoate (R03231, EC 2.6.1.62). Catalysed by adenosylmethionine---8-amino-7-oxononanoate aminotransferase: G4Q83_03405.
4. 7,8-Diaminononanoate => Dethiobiotin. ATP + 7,8-Diaminononanoate + CO2 <=> ADP + Orthophosphate + Dethiobiotin (R03182, EC 6.3.3.3). Catalysed by dethiobiotin synthetase: bioD (G4Q83_02995).
5. Dethiobiotin => Biotin. Dethiobiotin + Sulfur donor + 2 S-Adenosyl-L-methionine + 2 e- + 2 H+ <=> Biotin + 2 L-Methionine + 2 5'-Deoxyadenosine (R01078, EC 2.8.1.6). Catalysed by biotin synthase: bioB (G4Q83_19610).

## Pimeloyl-ACP biosynthesis, BioC-BioH pathway, malonyl-ACP => pimeloyl-ACP (module M00572, partly present)
1. Malonyl-[acyl-carrier protein] => Malonyl-[acp] methyl ester. S-Adenosyl-L-methionine + Malonyl-[acyl-carrier protein] <=> S-Adenosyl-L-homocysteine + Malonyl-[acp] methyl ester (R09543, EC 2.1.1.197). Catalysed by malonyl-CoA O-methyltransferase: bioC (G4Q83_17225).
2. Malonyl-[acp] methyl ester => 3-Ketoglutaryl-[acp] methyl ester. Malonyl-[acp] methyl ester + Malonyl-[acyl-carrier protein] <=> 3-Ketoglutaryl-[acp] methyl ester + CO2 + Acyl-carrier protein (R10115, EC 2.3.1.179, 2.3.1.41). Catalysed by 3-oxoacyl-[acyl-carrier-protein] synthase I: G4Q83_00425, fabB (G4Q83_02945); 3-oxoacyl-[acyl-carrier-protein] synthase II: fabF (G4Q83_11025).
3. 3-Ketoglutaryl-[acp] methyl ester => 3-Hydroxyglutaryl-[acp] methyl ester. 3-Ketoglutaryl-[acp] methyl ester + NADPH + H+ <=> 3-Hydroxyglutaryl-[acp] methyl ester + NADP+ (R10116, EC 1.1.1.100). Catalysed by 3-oxoacyl-[acyl-carrier protein] reductase: fabG (G4Q83_00465), fabG (G4Q83_11035).
4. 3-Hydroxyglutaryl-[acp] methyl ester => Enoylglutaryl-[acp] methyl ester. 3-Hydroxyglutaryl-[acp] methyl ester <=> Enoylglutaryl-[acp] methyl ester + H2O (R10117, EC 4.2.1.59). Catalysed by 3-hydroxyacyl-[acyl-carrier-protein] dehydratase: fabZ (G4Q83_13435).
5. Enoylglutaryl-[acp] methyl ester => Glutaryl-[acp] methyl ester. Reaction R10118.
6. Glutaryl-[acp] methyl ester => 3-Ketopimeloyl-[acp] methyl ester. Glutaryl-[acp] methyl ester + Malonyl-[acyl-carrier protein] <=> 3-Ketopimeloyl-[acp] methyl ester + CO2 + Acyl-carrier protein (R10119, EC 2.3.1.179, 2.3.1.41). Catalysed by 3-oxoacyl-[acyl-carrier-protein] synthase I: G4Q83_00425, fabB; 3-oxoacyl-[acyl-carrier-protein] synthase II: fabF.
7. 3-Ketopimeloyl-[acp] methyl ester => 3-Hydroxypimeloyl-[acp] methyl ester. 3-Ketopimeloyl-[acp] methyl ester + NADPH + H+ <=> 3-Hydroxypimeloyl-[acp] methyl ester + NADP+ (R10120, EC 1.1.1.100). Catalysed by 3-oxoacyl-[acyl-carrier protein] reductase: fabG.
8. 3-Hydroxypimeloyl-[acp] methyl ester => Enoylpimeloyl-[acp] methyl ester. 3-Hydroxypimeloyl-[acp] methyl ester <=> Enoylpimeloyl-[acp] methyl ester + H2O (R10121, EC 4.2.1.59). Catalysed by 3-hydroxyacyl-[acyl-carrier-protein] dehydratase: fabZ.
9. Enoylpimeloyl-[acp] methyl ester => Pimeloyl-[acyl-carrier protein] methyl ester. Reaction R10122.
10. Pimeloyl-[acyl-carrier protein] methyl ester => Pimeloyl-[acyl-carrier protein]. Pimeloyl-[acyl-carrier protein] methyl ester + H2O <=> Pimeloyl-[acyl-carrier protein] + Methanol (R09725, EC 3.1.1.85). Catalysed by pimeloyl-[acyl-carrier protein] methyl ester esterase: bioH (G4Q83_19600).

## Further reactions
- 8-Amino-7-(carboxyamino)nonanoate => Dethiobiotin. 8-Amino-7-(carboxyamino)nonanoate + ATP <=> Dethiobiotin + ADP + Orthophosphate (R12934, EC 6.3.3.3). Catalysed by dethiobiotin synthetase: bioD.
- Biotin => Biotinyl-5'-AMP. ATP + Biotin <=> Diphosphate + Biotinyl-5'-AMP (R01074, EC 6.3.4.15). Catalysed by BirA family transcriptional regulator, biotin operon repressor / biotin---[acetyl-CoA-carboxylase] ligase: birA (G4Q83_17675).
- Biotinyl-5'-AMP => Holo-[carboxylase]. Biotinyl-5'-AMP + Apo-[carboxylase] <=> AMP + Holo-[carboxylase] (R05145, EC 6.3.4.15). Catalysed by BirA family transcriptional regulator, biotin operon repressor / biotin---[acetyl-CoA-carboxylase] ligase: birA.

## Modules complete in this genome
- Biotin biosynthesis, pimeloyl-ACP/CoA => biotin (M00123)
